EMBL GEMs Gordonia polyisoprenivorans VH2: Vitamins and Cofactor Biosynthesis
Organism: Gordonia polyisoprenivorans VH2
6 reactions and 4 genes.
The model file names no subsystems; reactions are grouped by the subsystem or pathway that their identifiers have in BiGG, VMH, KEGG or MetaCyc, so a group may be only a fragment of its pathway.

1. Acyl Carrier Protein Synthase, EC 3.6.1.-
   Coenzyme A + H2O => 2 H+ + Pantetheine 4'-phosphate + Adenosine 3',5'-bisphosphate  (cytosol)
   Genes: GPOL_RS03675

2. Hydroxymethylpyrimidine kinase (CTP)
   4-Amino-5-hydroxymethyl-2-methylpyrimidine + CTP => 4-Amino-2-methyl-5-phosphomethylpyrimidine + CDP + H+  (cytosol)
   Genes: thiD

3. Hydroxymethylpyrimidine kinase (UTP)
   4-Amino-5-hydroxymethyl-2-methylpyrimidine + UTP => 4-Amino-2-methyl-5-phosphomethylpyrimidine + H+ + UDP  (cytosol)
   Genes: thiD

4. Hydroxymethylpyrimidine kinase (GTP)
   4-Amino-5-hydroxymethyl-2-methylpyrimidine + GTP => 4-Amino-2-methyl-5-phosphomethylpyrimidine + GDP + H+  (cytosol)
   Genes: thiD

5. 2C-methyl-D-erythritol 2,4 cyclodiphosphate dehydratase
   2-C-methyl-D-erythritol 2,4-cyclodiphosphate + H+ + Ferredoxin (reduced form 4:2) => 1-hydroxy-2-methyl-2-(E)-butenyl 4-diphosphate + H2O + Ferredoxin (oxidized form 4:2)  (cytosol)
   Genes: ispG

6. Phosphopantothenate-cysteine ligase, EC 6.3.2.5
   D-4'-Phosphopantothenate + CTP + L-Cysteine => N-((R)-4-Phosphopantothenoyl)-L-cysteine + CDP + H+ + Phosphate  (cytosol)
   Genes: coaBC

Genes: GPOL_RS03675, thiD, ispG, coaBC